RNA biosynthesis > transcriptional regulation > AP2/ERF  transcription factor superfamily
Hordeum vulgare, MapMan bin assignment (PLAZA 5.0)

Identifier: 15.5.7
Parent bin: RNA biosynthesis > transcriptional regulation
Child terms with annotated genes: RNA biosynthesis > transcriptional regulation > AP2/ERF  transcription factor superfamily > transcription factor (ERF) (66); RNA biosynthesis > transcriptional regulation > AP2/ERF  transcription factor superfamily > transcription factor (DREB) (30); RNA biosynthesis > transcriptional regulation > AP2/ERF  transcription factor superfamily > transcription factor (AP2) (23); RNA biosynthesis > transcriptional regulation > AP2/ERF  transcription factor superfamily > transcription factor (APD1) (1); RNA biosynthesis > transcriptional regulation > AP2/ERF  transcription factor superfamily > transcription factor (AP2-RAV) (8)

RNA biosynthesis > transcriptional regulation > AP2/ERF  transcription factor superfamily > transcription factor (ERF) (66):
- Horvu_MOREX_2H01G601500
- Horvu_MOREX_3H01G508800
- Horvu_MOREX_2H01G601200
- Horvu_MOREX_6H01G520100
- Horvu_MOREX_6H01G520000
- Horvu_MOREX_6H01G113800
- Horvu_MOREX_3H01G474400
- Horvu_MOREX_7H01G527400
- Horvu_MOREX_5H01G394200
- Horvu_MOREX_5H01G476300
- Horvu_MOREX_1H01G352200
- Horvu_MOREX_7H01G131800
- Horvu_MOREX_5H01G661900
- Horvu_MOREX_7H01G179000
- Horvu_MOREX_5H01G306400
- Horvu_MOREX_6H01G473400
- Horvu_MOREX_6H01G251500
- Horvu_MOREX_1H01G533200
- Horvu_MOREX_6H01G519900
- Horvu_MOREX_6H01G314900
- Horvu_MOREX_1H01G236400
- Horvu_MOREX_6H01G490100
- Horvu_MOREX_3H01G193500
- Horvu_MOREX_4H01G086300
- Horvu_MOREX_7H01G530300
- Horvu_MOREX_1H01G500600
- Horvu_MOREX_6H01G525500
- Horvu_MOREX_5H01G104900
- Horvu_MOREX_6H01G519300
- Horvu_MOREX_2H01G448800
- Horvu_MOREX_6H01G525400
- Horvu_MOREX_3H01G024100
- Horvu_MOREX_5H01G361000
- Horvu_MOREX_4H01G493900
- Horvu_MOREX_5H01G471100
- Horvu_MOREX_1H01G428200
- Horvu_MOREX_2H01G427000
- Horvu_MOREX_2H01G570600
- Horvu_MOREX_1H01G481100
- Horvu_MOREX_3H01G474200
- Horvu_MOREX_2H01G122700
- Horvu_MOREX_6H01G577200
- Horvu_MOREX_4H01G155300
- Horvu_MOREX_3H01G349500
- Horvu_MOREX_6H01G542500
- Horvu_MOREX_2H01G693100
- Horvu_MOREX_1H01G428500
- Horvu_MOREX_7H01G334400
- Horvu_MOREX_6H01G232800
- Horvu_MOREX_2H01G613000
- Horvu_MOREX_4H01G471200
- Horvu_MOREX_2H01G253200
- Horvu_MOREX_1H01G533000
- Horvu_MOREX_6H01G489900
- Horvu_MOREX_5H01G115100
- Horvu_MOREX_6H01G369400
- Horvu_MOREX_2H01G425800
- Horvu_MOREX_5H01G474600
- Horvu_MOREX_7H01G162600
- Horvu_MOREX_2H01G133100
- Horvu_MOREX_4H01G001400
- Horvu_MOREX_5H01G606300
- Horvu_MOREX_6H01G369800
- Horvu_MOREX_2H01G601000
- Horvu_MOREX_7H01G525800
- Horvu_MOREX_5H01G203200

RNA biosynthesis > transcriptional regulation > AP2/ERF  transcription factor superfamily > transcription factor (DREB) (30):
- Horvu_MOREX_1H01G308500
- Horvu_MOREX_1H01G354500
- Horvu_MOREX_1H01G381400
- Horvu_MOREX_1H01G383900
- Horvu_MOREX_1H01G398300
- Horvu_MOREX_1H01G404500
- Horvu_MOREX_1H01G584000
- Horvu_MOREX_2H01G462600
- Horvu_MOREX_2H01G554200
- Horvu_MOREX_2H01G598800
- Horvu_MOREX_2H01G598900
- Horvu_MOREX_2H01G599000
- Horvu_MOREX_2H01G690800
- Horvu_MOREX_2H01G707900
- Horvu_MOREX_3H01G110500
- Horvu_MOREX_3H01G173200
- Horvu_MOREX_4H01G099200
- Horvu_MOREX_4H01G413300
- Horvu_MOREX_4H01G439000
- Horvu_MOREX_5H01G331100
- Horvu_MOREX_6H01G301800
- Horvu_MOREX_6H01G355700
- Horvu_MOREX_6H01G372800
- Horvu_MOREX_6H01G372900
- Horvu_MOREX_6H01G373000
- Horvu_MOREX_6H01G390900
- Horvu_MOREX_6H01G464400
- Horvu_MOREX_7H01G142300
- Horvu_MOREX_7H01G207400
- Horvu_MOREX_7H01G517500

RNA biosynthesis > transcriptional regulation > AP2/ERF  transcription factor superfamily > transcription factor (AP2) (23):
Horvu_MOREX_6H01G469900 Horvu_MOREX_6H01G335600 Horvu_MOREX_1H01G519600 Horvu_MOREX_7H01G665100 Horvu_MOREX_2H01G526800 Horvu_MOREX_4H01G371300 Horvu_MOREX_7H01G098000 Horvu_MOREX_1H01G076100 Horvu_MOREX_5H01G246900 Horvu_MOREX_2H01G707600 Horvu_MOREX_7H01G397400 Horvu_MOREX_7H01G700900 Horvu_MOREX_5H01G586700 Horvu_MOREX_4H01G286300 Horvu_MOREX_4H01G165300 Horvu_MOREX_2H01G697000 Horvu_MOREX_4H01G442200 Horvu_MOREX_1H01G357500 Horvu_MOREX_3H01G553000 Horvu_MOREX_5H01G669600 Horvu_MOREX_3H01G484900 Horvu_MOREX_2H01G368500 Horvu_MOREX_5H01G370500

RNA biosynthesis > transcriptional regulation > AP2/ERF  transcription factor superfamily > transcription factor (APD1) (1):
- Horvu_MOREX_6H01G273600

RNA biosynthesis > transcriptional regulation > AP2/ERF  transcription factor superfamily > transcription factor (AP2-RAV) (8):
- Horvu_MOREX_3H01G058500
- Horvu_MOREX_1H01G534700
- Horvu_MOREX_4H01G484700
- Horvu_MOREX_3H01G058900
- Horvu_MOREX_1H01G534900
- Horvu_MOREX_3H01G381800
- Horvu_MOREX_3H01G058300
- Horvu_MOREX_3H01G059100
